Organism: Actinidia chinensis
Source: MapMan bin assignment (PLAZA 5.0)

Chloroplast (70):
Actinidia01474, Actinidia04891, Actinidia08110, Actinidia33861, Actinidia32002, Actinidia37012, Actinidia33435, Actinidia34935, Actinidia20875, Actinidia22335, Actinidia20546, Actinidia20086, Actinidia01741, Actinidia35831, Actinidia06455, Actinidia38950, Actinidia14570, Actinidia23029, Actinidia00604, Actinidia32598, Actinidia32805, Actinidia34136, Actinidia08540, Actinidia37013, Actinidia35447,
Actinidia28512, Actinidia15217, Actinidia05108, Actinidia21339, Actinidia38669, Actinidia34809, Actinidia37100, Actinidia31991, Actinidia29077, Actinidia12988, Actinidia38844, Actinidia12718, Actinidia00495, Actinidia23952, Actinidia20526, Actinidia22279, Actinidia29869, Actinidia35830, Actinidia35000, Actinidia33774, Actinidia04112, Actinidia07924, Actinidia23107, Actinidia14640, Actinidia31758,
Actinidia18254, Actinidia23685, Actinidia14131, Actinidia38055, Actinidia24786, Actinidia28137, Actinidia24338, Actinidia24028, Actinidia23683, Actinidia25473, Actinidia26322, Actinidia23184, Actinidia24888, Actinidia08942, Actinidia15711, Actinidia01021, Actinidia18040, Actinidia09913, Actinidia34140, Actinidia20494

Mitochondrion (47):
Actinidia00666, Actinidia00965, Actinidia05313, Actinidia05904, Actinidia06358, Actinidia07297, Actinidia08554, Actinidia09383, Actinidia09447, Actinidia09517, Actinidia09547, Actinidia11223, Actinidia11257, Actinidia11646, Actinidia12159, Actinidia13102, Actinidia17218, Actinidia17524, Actinidia18213, Actinidia18986, Actinidia20135, Actinidia21779, Actinidia22155, Actinidia22230, Actinidia22469,
Actinidia23141, Actinidia23210, Actinidia23820, Actinidia25517, Actinidia25544, Actinidia25791, Actinidia26041, Actinidia27277, Actinidia27317, Actinidia27919, Actinidia28053, Actinidia29712, Actinidia30881, Actinidia33913, Actinidia34517, Actinidia35392, Actinidia35895, Actinidia37513, Actinidia39093, Actinidia39783, Actinidia39930, Actinidia40393

Endoplasmic reticulum (51):
Actinidia30683, Actinidia16770, Actinidia06909, Actinidia08906, Actinidia01428, Actinidia21168, Actinidia22457, Actinidia31843, Actinidia18502, Actinidia06347, Actinidia16337, Actinidia33450, Actinidia08096, Actinidia06345, Actinidia30871, Actinidia38250, Actinidia22900, Actinidia12588, Actinidia31457, Actinidia01056, Actinidia27107, Actinidia20446, Actinidia03473, Actinidia17362, Actinidia29463,
Actinidia24380, Actinidia08427, Actinidia24948, Actinidia22456, Actinidia35209, Actinidia23555, Actinidia38670, Actinidia08875, Actinidia05449, Actinidia03029, Actinidia18808, Actinidia12589, Actinidia03141, Actinidia12673, Actinidia16772, Actinidia12904, Actinidia36840, Actinidia24088, Actinidia11445, Actinidia08151, Actinidia15753, Actinidia18306, Actinidia01737, Actinidia13495, Actinidia36809,
Actinidia07123

Peroxisome (29):
Actinidia00164 Actinidia01326 Actinidia02470 Actinidia09581 Actinidia11655 Actinidia12501 Actinidia13193 Actinidia14427 Actinidia14664 Actinidia19318 Actinidia19319 Actinidia21068 Actinidia21691 Actinidia22301 Actinidia23132 Actinidia25695 Actinidia27570 Actinidia28224 Actinidia30510 Actinidia31455 Actinidia32079 Actinidia32717 Actinidia33066 Actinidia34522 Actinidia34758
Actinidia35110 Actinidia35440 Actinidia37106 Actinidia39510

Nucleus (111):
Actinidia39142, Actinidia26413, Actinidia17662, Actinidia16872, Actinidia36208, Actinidia35510, Actinidia08741, Actinidia32706, Actinidia02160, Actinidia35908, Actinidia40350, Actinidia29083, Actinidia00919, Actinidia22778, Actinidia26393, Actinidia07440, Actinidia22014, Actinidia32634, Actinidia26203, Actinidia18235, Actinidia36627, Actinidia02206, Actinidia36982, Actinidia31115, Actinidia34738,
Actinidia35511, Actinidia37370, Actinidia26822, Actinidia39350, Actinidia14677, Actinidia11569, Actinidia03796, Actinidia23221, Actinidia38659, Actinidia32951, Actinidia11842, Actinidia37681, Actinidia29088, Actinidia27330, Actinidia26823, Actinidia30169, Actinidia05750, Actinidia29167, Actinidia21114, Actinidia18497, Actinidia01773, Actinidia05266, Actinidia11560, Actinidia24891, Actinidia01675,
Actinidia19533, Actinidia13982, Actinidia14027, Actinidia34303, Actinidia16961, Actinidia22833, Actinidia13374, Actinidia05898, Actinidia00254, Actinidia25832, Actinidia33928, Actinidia27733, Actinidia17298, Actinidia09640, Actinidia14363, Actinidia26024, Actinidia04946, Actinidia39220, Actinidia04436, Actinidia03311, Actinidia39997, Actinidia34030, Actinidia08817, Actinidia21513, Actinidia14028,
Actinidia20698, Actinidia18700, Actinidia17665, Actinidia15582, Actinidia25327, Actinidia28262, Actinidia14399, Actinidia32206, Actinidia29697, Actinidia32764, Actinidia17975, Actinidia20525, Actinidia34464, Actinidia17973, Actinidia11712, Actinidia27138, Actinidia22237, Actinidia37867, Actinidia30910, Actinidia16001, Actinidia12077, Actinidia03554, Actinidia40443, Actinidia01799, Actinidia08971,
Actinidia15739, Actinidia16249, Actinidia18041, Actinidia21014, Actinidia38973, Actinidia21444, Actinidia27734, Actinidia12394, Actinidia09658, Actinidia15689, Actinidia23880

Plasmodesmata intercellular trafficking (4):
Actinidia04794, Actinidia04795, Actinidia10441, Actinidia11549

MapMan bin: Protein translocation
Identifier: 23
Child terms with annotated genes: Protein translocation > chloroplast (70); Protein translocation > mitochondrion (47); Protein translocation > endoplasmic reticulum (51); Protein translocation > peroxisome (29); Protein translocation > nucleus (111); Protein translocation > plasmodesmata intercellular trafficking (4)
